Fatty acid biosynthesis in [Clostridium] saccharolyticum WM1

Class: Lipid metabolism. Proteins placed by automatic annotation (unreviewed entries).

Member: beta-ketoacyl-[acyl-carrier-protein] synthase III (EC 2.3.1.180); branched-chain beta-ketoacyl-[acyl-carrier-protein] synthase (EC 2.3.1.300). Genes: fabH (Closa_0030, D9R0M4)
  malonyl-[ACP] + acetyl-CoA + H(+) = 3-oxobutanoyl-[ACP] + CO2 + CoA [RHEA:12080]
  2-methylpropanoyl-CoA + malonyl-[ACP] + H(+) = 4-methyl-3-oxopentanoyl-[ACP] + CO2 + CoA [RHEA:42268]
  3-methylbutanoyl-CoA + malonyl-[ACP] + H(+) = 5-methyl-3-oxohexanoyl-[ACP] + CO2 + CoA [RHEA:42272]
  (2S)-2-methylbutanoyl-CoA + malonyl-[ACP] + H(+) = (4S)-4-methyl-3-oxohexanoyl-[ACP] + CO2 + CoA [RHEA:42276]
Member: 3-oxoacyl-[acyl-carrier-protein] reductase (EC 1.1.1.100). Genes: Closa_0034 (D9R0M8)
  a (3R)-hydroxyacyl-[ACP] + NADP(+) = a 3-oxoacyl-[ACP] + NADPH + H(+) [RHEA:17397]
Member: beta-ketoacyl-[acyl-carrier-protein] synthase I (EC 2.3.1.41); beta-ketoacyl-[acyl-carrier-protein] synthase II (EC 2.3.1.179). Genes: Closa_0035 (D9R0M9)
  a fatty acyl-[ACP] + malonyl-[ACP] + H(+) = a 3-oxoacyl-[ACP] + holo-[ACP] + CO2 [RHEA:22836]
  (9Z)-hexadecenoyl-[ACP] + malonyl-[ACP] + H(+) = 3-oxo-(11Z)-octadecenoyl-[ACP] + holo-[ACP] + CO2 [RHEA:55040]
Other members. Genes: acpP (Closa_1918, D9R046), acpP (Closa_0031, D9R0M5), Closa_0036 (D9R0N0)
